Organism: Psychrobacter phenylpyruvicus. Proteins placed by automatic annotation (unreviewed entries).

Sub-pathway: 7,8-dihydroneopterin triphosphate from GTP
Step 1 of 1: GTP cyclohydrolase I (EC 3.5.4.16). Genes: folE (NCTC10526_01422, A0A379LLU2)
  GTP + H2O = 7,8-dihydroneopterin 3'-triphosphate + formate + H(+) [RHEA:17473]

Pathway: 7,8-dihydroneopterin triphosphate biosynthesis (cofactor biosynthesis) in Psychrobacter phenylpyruvicus.
